Pathway: Streptomycin biosynthesis - Ralstonia syzygii subsp. celebesensis
KEGG pathway rsg00521
Organism: Ralstonia syzygii subsp. celebesensis (Prokaryotes > Bacteria > Betaproteobacteria > Ralstonia)
Projected from a reference pathway through KEGG orthologs, so not all of it need apply to this organism.
Only part of this genome's gene assignments is listed here.
Class: Metabolism > Biosynthesis of other secondary metabolites

dTDP-L-Rha biosynthesis, Glc-1P => dTDP-L-Rha (module M00793, complete in this genome)
1. D-Glucose 1-phosphate => dTDP-glucose. dTTP + D-Glucose 1-phosphate <=> Diphosphate + dTDP-glucose (R02328, EC 2.7.7.24). Catalysed by glucose-1-phosphate thymidylyltransferase: rfbA (JK151_01170).
2. dTDP-glucose => dTDP-4-oxo-6-deoxy-D-glucose. dTDP-glucose <=> dTDP-4-oxo-6-deoxy-D-glucose + H2O (R06513, EC 4.2.1.46). Catalysed by dTDP-glucose 4,6-dehydratase: rfbB (JK151_01160).
3. dTDP-4-oxo-6-deoxy-D-glucose <=> dTDP-4-dehydro-beta-L-rhamnose (R06514, EC 5.1.3.13). Catalysed by dTDP-4-dehydrorhamnose 3,5-epimerase: rfbC (JK151_01175).
4. dTDP-4-dehydro-beta-L-rhamnose => dTDP-L-rhamnose. dTDP-L-rhamnose + NADP+ <=> dTDP-4-dehydro-beta-L-rhamnose + NADPH + H+ (R02777, EC 1.1.1.133). Catalysed by dTDP-4-dehydrorhamnose reductase: rfbD (JK151_01165).

Further reactions
- D-Glucose 1-phosphate <=> D-Glucose 6-phosphate (R08639, EC 5.4.2.2). Catalysed by phosphomannomutase / phosphoglucomutase: JK151_01210.
- 1D-myo-Inositol 3-phosphate => myo-Inositol. 1D-myo-Inositol 3-phosphate + H2O <=> myo-Inositol + Orthophosphate (R01187, EC 3.1.3.25). Catalysed by myo-inositol-1(or 4)-monophosphatase: JK151_09730.
- myo-Inositol => 2,4,6/3,5-Pentahydroxycyclohexanone. myo-Inositol + NAD+ <=> 2,4,6/3,5-Pentahydroxycyclohexanone + NADH + H+ (R01183, EC 1.1.1.18). Catalysed by myo-inositol 2-dehydrogenase / D-chiro-inositol 1-dehydrogenase: JK151_10180, iolG (JK151_10270).
- D-Glucose => D-Glucose 6-phosphate. ATP + D-Glucose <=> ADP + D-Glucose 6-phosphate (R00299, EC 2.7.1.2). Catalysed by glucokinase: JK151_18520.

Modules complete in this genome
- dTDP-L-Rha biosynthesis, Glc-1P => dTDP-L-Rha (M00793)
